# Aminoacyl-tRNA biosynthesis - Frieseomelitta varia
KEGG pathway fvi00970
Organism: Frieseomelitta varia (Eukaryotes > Animals > Insects > Hymenoptera)
Genes are placed on KEGG's reference pathway by orthology. The organism may not use every step.
Class: Genetic Information Processing > Translation

Reactions:
L-Tyrosine => L-Tyrosyl-tRNA(Tyr). ATP + L-Tyrosine + tRNA(Tyr) <=> AMP + Diphosphate + L-Tyrosyl-tRNA(Tyr) (R02918, EC 6.1.1.1). Catalysed by tyrosyl-tRNA synthetase: TyrRS (122529460), TyrRS-m (122536516).
L-Alanine => L-Alanyl-tRNA. ATP + L-Alanine + tRNA(Ala) <=> AMP + Diphosphate + L-Alanyl-tRNA (R03038, EC 6.1.1.7). Catalysed by alanyl-tRNA synthetase: AlaRS (122531057), AlaRS-m (122527375).
L-Arginine => L-Arginyl-tRNA(Arg). ATP + L-Arginine + tRNA(Arg) <=> AMP + Diphosphate + L-Arginyl-tRNA(Arg) (R03646, EC 6.1.1.19). Catalysed by arginyl-tRNA synthetase: ArgRS-m (122535944), ArgRS (122537039).
L-Asparagine => L-Asparaginyl-tRNA(Asn). ATP + L-Asparagine + tRNA(Asn) <=> AMP + Diphosphate + L-Asparaginyl-tRNA(Asn) (R03648, EC 6.1.1.22). Catalysed by asparaginyl-tRNA synthetase: AsnRS-m (122531900), AsnRS (122534849).
L-Asparaginyl-tRNA(Asn) => L-Aspartyl-tRNA(Asn). L-Asparaginyl-tRNA(Asn) + L-Glutamate + Orthophosphate + ADP <=> L-Aspartyl-tRNA(Asn) + L-Glutamine + ATP + H2O (R04212, EC 6.3.5.6). Catalysed by aspartyl-tRNA(Asn)/glutamyl-tRNA(Gln) amidotransferase subunit A: GatA (122535856); aspartyl-tRNA(Asn)/glutamyl-tRNA(Gln) amidotransferase subunit B: GatB (122529990); aspartyl-tRNA(Asn)/glutamyl-tRNA(Gln) amidotransferase subunit C: GatC (122527665).
L-Cysteine => L-Cysteinyl-tRNA(Cys). ATP + L-Cysteine + tRNA(Cys) <=> AMP + Diphosphate + L-Cysteinyl-tRNA(Cys) (R03650, EC 6.1.1.16). Catalysed by cysteinyl-tRNA synthetase: CysRS (122532252), CysRS-m (122536897).
L-Glutamine => Glutaminyl-tRNA. ATP + L-Glutamine + tRNA(Gln) <=> AMP + Diphosphate + Glutaminyl-tRNA (R03652, EC 6.1.1.18). Catalysed by glutaminyl-tRNA synthetase: GlnRS (122533780).
Glutaminyl-tRNA => L-Glutamyl-tRNA(Gln). Glutaminyl-tRNA + L-Glutamate + Orthophosphate + ADP <=> L-Glutamyl-tRNA(Gln) + L-Glutamine + ATP + H2O (R03905, EC 6.3.5.7). Catalysed by aspartyl-tRNA(Asn)/glutamyl-tRNA(Gln) amidotransferase subunit A: GatA; aspartyl-tRNA(Asn)/glutamyl-tRNA(Gln) amidotransferase subunit B: GatB; aspartyl-tRNA(Asn)/glutamyl-tRNA(Gln) amidotransferase subunit C: GatC.
Glycine => Glycyl-tRNA(Gly). ATP + Glycine + tRNA(Gly) <=> AMP + Diphosphate + Glycyl-tRNA(Gly) (R03654, EC 6.1.1.14). Catalysed by glycyl-tRNA synthetase: GlyRS (122532644).
L-Histidine => L-Histidyl-tRNA(His). ATP + L-Histidine + tRNA(His) <=> AMP + Diphosphate + L-Histidyl-tRNA(His) (R03655, EC 6.1.1.21). Catalysed by histidyl-tRNA synthetase: HisRS (122537755).
L-Isoleucine => L-Isoleucyl-tRNA(Ile). ATP + L-Isoleucine + tRNA(Ile) <=> AMP + Diphosphate + L-Isoleucyl-tRNA(Ile) (R03656, EC 6.1.1.5). Catalysed by isoleucyl-tRNA synthetase: IleRS-m (122536572), IleRS (122527555).
L-Leucine => L-Leucyl-tRNA. ATP + L-Leucine + tRNA(Leu) <=> AMP + Diphosphate + L-Leucyl-tRNA (R03657, EC 6.1.1.4). Catalysed by leucyl-tRNA synthetase: LeuRS (122537036), LeuRS-m (122528060).
L-Lysine => L-Lysyl-tRNA. ATP + L-Lysine + tRNA(Lys) <=> AMP + Diphosphate + L-Lysyl-tRNA (R03658, EC 6.1.1.6). Catalysed by lysyl-tRNA synthetase, class II: LysRS (122528021).
L-Methionine => L-Methionyl-tRNA. ATP + L-Methionine + tRNA(Met) <=> AMP + Diphosphate + L-Methionyl-tRNA (R03659, EC 6.1.1.10). Catalysed by methionyl-tRNA synthetase: MetRS-m (122534240), MetRS (122536697).
L-Methionyl-tRNA + 10-Formyltetrahydrofolate <=> Tetrahydrofolate + N-Formylmethionyl-tRNA (R03940, EC 2.1.2.9). Catalysed by methionyl-tRNA formyltransferase: 122538474.
L-Phenylalanine => L-Phenylalanyl-tRNA(Phe). ATP + L-Phenylalanine + tRNA(Phe) <=> AMP + Diphosphate + L-Phenylalanyl-tRNA(Phe) (R03660, EC 6.1.1.20). Catalysed by phenylalanyl-tRNA synthetase alpha chain: alpha-PheRS (122531024), PheRS-m (122528501); phenylalanyl-tRNA synthetase beta chain: beta-PheRS (122528475).
L-Proline => L-Prolyl-tRNA(Pro). ATP + L-Proline + tRNA(Pro) <=> AMP + Diphosphate + L-Prolyl-tRNA(Pro) (R03661, EC 6.1.1.15). Catalysed by prolyl-tRNA synthetase: ProRS-m (122535121); bifunctional glutamyl/prolyl-tRNA synthetase: GluProRS (122530396).
L-Serine => L-Seryl-tRNA(Ser). ATP + L-Serine + tRNA(Ser) <=> AMP + Diphosphate + L-Seryl-tRNA(Ser) (R03662, EC 6.1.1.11). Catalysed by seryl-tRNA synthetase: SerRS-m (122529772), Slimp (122539087), SerRS (122531395).
L-Threonine => L-Threonyl-tRNA(Thr). ATP + L-Threonine + tRNA(Thr) <=> AMP + Diphosphate + L-Threonyl-tRNA(Thr) (R03663, EC 6.1.1.3). Catalysed by threonyl-tRNA synthetase: ThrRS (122532694).
L-Tryptophan => L-Tryptophanyl-tRNA(Trp). ATP + L-Tryptophan + tRNA(Trp) <=> AMP + Diphosphate + L-Tryptophanyl-tRNA(Trp) (R03664, EC 6.1.1.2). Catalysed by tryptophanyl-tRNA synthetase: TrpRS-m (122536125), TrpRS (122527972).
L-Valine => L-Valyl-tRNA(Val). ATP + L-Valine + tRNA(Val) <=> AMP + Diphosphate + L-Valyl-tRNA(Val) (R03665, EC 6.1.1.9). Catalysed by valyl-tRNA synthetase: ValRS (122538846), ValRS-m (122535901).
L-Aspartate => L-Aspartyl-tRNA(Asp). tRNA(Asp) + L-Aspartate + ATP <=> L-Aspartyl-tRNA(Asp) + Diphosphate + AMP (R05577, EC 6.1.1.12). Catalysed by aspartyl-tRNA synthetase: AspRS-m (122531036); aspartyl-tRNA synthetase: AspRS (122527035).
L-Glutamate => L-Glutamyl-tRNA(Glu). tRNA(Glu) + L-Glutamate + ATP <=> L-Glutamyl-tRNA(Glu) + Diphosphate + AMP (R05578, EC 6.1.1.17). Catalysed by glutamyl-tRNA synthetase: GluRS-m (122530773); bifunctional glutamyl/prolyl-tRNA synthetase: GluProRS.
L-Serine => L-Seryl-tRNA(Sec). ATP + L-Serine + tRNA(Sec) <=> AMP + Diphosphate + L-Seryl-tRNA(Sec) (R08218, EC 6.1.1.11). Catalysed by seryl-tRNA synthetase: SerRS-m, Slimp, SerRS.
O-Phosphoseryl-tRNA(Sec) => L-Selenocysteinyl-tRNA(Sec). O-Phosphoseryl-tRNA(Sec) + Selenophosphoric acid + H2O <=> L-Selenocysteinyl-tRNA(Sec) + 2 Orthophosphate (R08224, EC 2.9.1.2). Catalysed by O-phospho-L-seryl-tRNASec:L-selenocysteinyl-tRNA synthase: SecS (122534168).
